A KEGG organism pathway
Organism: Desulfotomaculum nigrificans (Prokaryotes > Bacteria > Clostridia > Desulfotomaculum)
Derived from the reference map by orthology, which does not show that the pathway is active here.
Only part of this genome's gene assignments is listed here.

Reactions
L-Asparagine => L-Aspartate. L-Asparagine + H2O <=> L-Aspartate + Ammonia (R00485, EC 3.5.1.1). Catalysed by L-asparaginase: Desca_0507.
Glycine <=> L-Serine. 5,10-Methylenetetrahydrofolate + Glycine + H2O <=> Tetrahydrofolate + L-Serine (R00945, EC 2.1.2.1). Catalysed by glycine hydroxymethyltransferase: Desca_2642.

Name of this pathway: Cyanoamino acid metabolism - Desulfotomaculum nigrificans
KEGG pathway dca00460
Class: Metabolism > Metabolism of other amino acids
